Selenocompound metabolism - Tsukamurella sp. PLM1
KEGG pathway tsd00450
Organism: Tsukamurella sp. PLM1 (Prokaryotes > Bacteria > Actinomycetota > Tsukamurella)
The steps and any description are KEGG's general ones. This genome's genes are matched to them by orthology.
Class: Metabolism > Metabolism of other amino acids

Reactions:
  L-Selenocysteine => L-Alanine + Hydrogen selenide. L-Selenocysteine + Reduced acceptor <=> Hydrogen selenide + L-Alanine + Acceptor (R03599, EC 4.4.1.16). Catalysed by cysteine desulfurase / selenocysteine lyase: MTP03_28240.
  Hydrogen selenide => Selenophosphoric acid. ATP + Hydrogen selenide + H2O <=> AMP + Selenophosphoric acid + Orthophosphate (R03595, EC 2.7.9.3). Catalysed by selenide, water dikinase: selD (MTP03_11580).
  Selenate => Adenylyl selenate. ATP + Selenate <=> Diphosphate + Adenylyl selenate (R04929, EC 2.7.7.4). Catalysed by bifunctional enzyme CysN/CysC: MTP03_40430; sulfate adenylyltransferase subunit 1: MTP03_31980; sulfate adenylyltransferase subunit 2: MTP03_31970, MTP03_40460.
  L-Selenocysteine => L-Selenocystathionine. O-Phosphorylhomoserine + L-Selenocysteine <=> L-Selenocystathionine + Orthophosphate (R04944, EC 2.5.1.48). Catalysed by cystathionine gamma-synthase: MTP03_10580.
  Selenohomocysteine => L-Selenomethionine. Selenohomocysteine + 5-Methyltetrahydropteroyltri-L-glutamate <=> L-Selenomethionine + Tetrahydropteroyltri-L-glutamate (R09365, EC 2.1.1.14). Catalysed by 5-methyltetrahydropteroyltriglutamate--homocysteine methyltransferase: MTP03_37870.
  L-Selenomethionine => Selenomethionyl-tRNA(Met). ATP + L-Selenomethionine + tRNA(Met) <=> AMP + Diphosphate + Selenomethionyl-tRNA(Met) (R04773, EC 6.1.1.10). Catalysed by methionyl-tRNA synthetase: metG (MTP03_09500).
  L-Selenocysteine => L-Selenocystathionine. O-Succinyl-L-homoserine + L-Selenocysteine <=> L-Selenocystathionine + Succinate (R04946, EC 2.5.1.48). Catalysed by cystathionine gamma-synthase: MTP03_10580.
  Selenite => Hydrogen selenide. Hydrogen selenide + 3 NADP+ + 3 H2O <=> Selenite + 3 NADPH + 5 H+ (R03596, EC 1.8.1.9). Catalysed by thioredoxin reductase (NADPH): trxB (MTP03_47980), MTP03_02990, trx (MTP03_27960).
  Methylselenic acid => Methaneselenol. 2 NADPH + 2 H+ + Methylselenic acid <=> 2 NADP+ + 2 H2O + Methaneselenol (R09372, EC 1.8.1.9). Catalysed by thioredoxin reductase (NADPH): trxB, MTP03_02990, trx.
